Ccdc22
Organism: Mus musculus (translated from human by orthology)
Identifier: Q9JIG7
Protein name: Coiled-coil domain-containing protein 22

Regulation collected from pathway and interaction resources:
1. Binding partners, no direction known: Ccdc93 [HINT, IntAct; PMID 25355947, 26496610, 29778605, 33961781, 35271311, 37172566, 38459129]; Commd1 [HINT, IntAct; PMID 23563313, 25355947, 26496610, 29778605, 33961781, 35271311, 37172566, 38459129]; Commd10 [HINT, IntAct; PMID 23563313, 26496610, 33961781, 35271311, 37172566, 38459129]; Commd2 [HINT, IntAct; PMID 23563313, 26496610, 33961781, 35271311, 37172566, 38459129]; Commd3 [HINT, IntAct; PMID 23563313, 26496610, 30833792, 33961781, 37172566, 38459129]; Commd4 [HINT, IntAct; PMID 23563313, 26496610, 33961781, 35271311, 37172566, 38459129]; Commd5 [HINT, IntAct; PMID 23563313, 26496610, 33961781, 35271311, 37172566, 38459129]; Commd6 [HINT, IntAct; PMID 23563313, 26496610, 33961781, 35271311, 37172566, 38459129]; Commd7 [HINT, IntAct; PMID 23563313, 33961781, 35271311, 37172566, 38459129]; Commd8 [HINT, IntAct; PMID 23563313, 26496610, 33961781, 35271311, 37172566, 38459129]; Commd9 [HINT, IntAct; PMID 23563313, 26496610, 33961781, 35271311, 37172566, 38459129]